A KEGG organism pathway
Organism: Treponema sp. OMZ 838 (Prokaryotes > Bacteria > Spirochaetota > Treponema)
The steps and any description are KEGG's general ones. This genome's genes are matched to them by orthology.

## Reactions
  N-Succinyl-LL-2,6-diaminoheptanedioate => LL-2,6-Diaminoheptanedioate. N-Succinyl-LL-2,6-diaminoheptanedioate + H2O <=> Succinate + LL-2,6-Diaminoheptanedioate (R02734, EC 3.5.1.18). Catalysed by succinyl-diaminopimelate desuccinylase: JO41_04220, JO41_11495.
  meso-2,6-Diaminoheptanedioate => UDP-N-acetylmuramoyl-L-alanyl-gamma-D-glutamyl-meso-2,6-diaminopimelate. ATP + UDP-N-acetylmuramoyl-L-alanyl-D-glutamate + meso-2,6-Diaminoheptanedioate <=> ADP + Orthophosphate + UDP-N-acetylmuramoyl-L-alanyl-gamma-D-glutamyl-meso-2,6-diaminopimelate (R02788, EC 6.3.2.13). Catalysed by UDP-N-acetylmuramoyl-L-alanyl-D-glutamate--2,6-diaminopimelate ligase: JO41_08435.
  UDP-N-acetylmuramoyl-L-alanyl-gamma-D-glutamyl-meso-2,6-diaminopimelate => UDP-N-acetylmuramoyl-L-alanyl-D-glutamyl-6-carboxy-L-lysyl-D-alanyl-D-alanine. ATP + UDP-N-acetylmuramoyl-L-alanyl-gamma-D-glutamyl-meso-2,6-diaminopimelate + D-Alanyl-D-alanine <=> ADP + Orthophosphate + UDP-N-acetylmuramoyl-L-alanyl-D-glutamyl-6-carboxy-L-lysyl-D-alanyl-D-alanine (R04617, EC 6.3.2.10). Catalysed by UDP-N-acetylmuramoyl-tripeptide--D-alanyl-D-alanine ligase: JO41_01165.

This pathway is Lysine biosynthesis - Treponema sp. OMZ 838.
KEGG pathway trm00300
Class: Metabolism > Amino acid metabolism
